One subsystem of EMBL GEMs Tepidiphilus margaritifer DSM 15129, a genome-scale metabolic model of Tepidiphilus margaritifer DSM 15129: 11 reactions and 10 genes.
The model file names no subsystems; reactions are grouped by the subsystem or pathway that their identifiers have in BiGG, VMH, KEGG or MetaCyc, so a group may be only a fragment of its pathway.

- Acetyl-CoA + L-Homoserine <=> Coenzyme A + O Acetyl L homoserine in the cytosol. Homoserine O trans acetylase (EC 2.3.1.31), encoded by WP_028875344.1 and WP_083962024.1.
- Hydrogen sulfide + O Acetyl L homoserine => Acetate + H+ + L-Homocysteine in the cytosol. O acetylhomoserine  thiol  lyase (EC 2.5.1.49), encoded by WP_028874717.1.
- S-Adenosyl-L-homocysteine + H2O <=> Adenosine + L-Homocysteine in the cytosol. Adenosylhomocysteinase (EC 3.3.1.1), encoded by WP_028873870.1.
- L-Homocysteine + L-Serine => L-Cystathionine + H2O in the cytosol. Cystathionine beta synthase (EC 4.2.1.22), no gene assigned.
- L-Cystathionine + H2O => L-Homocysteine + Ammonium + Pyruvate in the cytosol. Cystathionine b-lyase (EC 4.4.1.8), encoded by WP_028875155.1.
- 5-Methyltetrahydrofolate + L-Homocysteine => H+ + L-Methionine + 5,6,7,8-Tetrahydrofolate in the cytosol. Methionine synthase (EC 2.1.1.13), encoded by WP_028874000.1.
- ATP + H2O + L-Methionine => S-Adenosyl-L-methionine + Phosphate + Diphosphate in the cytosol. Methionine adenosyltransferase (EC 2.5.1.6), encoded by WP_028873871.1.
- S-Adenosyl-L-methionine + Cytosine <=> S-Adenosyl-L-homocysteine + H+ + 5-Methylcytosine in the cytosol. Cytosine 5 methyltransferase (EC 2.1.1.37), no gene assigned.
- Hydrogen peroxide + L-Methionine => H2O + L-Methionine Sulfoxide in the cytosol. Methionine oxidation (spontaneous), spontaneous (no gene).
- L-Methionine Sulfoxide + Reduced thioredoxin => H2O + L-Methionine + Oxidized thioredoxin in the cytosol. L-methionine-S-oxide reductase (EC 1.8.4.14), encoded by (WP_028874232.1 and WP_028874372.1) or (WP_028874372.1 and WP_028874819.1).
- 5-Methyltetrahydrofolate + L-Homocysteine => L-Methionine + 5,6,7,8-Tetrahydrofolate in the cytosol. METS (EC 2.1.1.13), encoded by WP_028874000.1.

Subsystem: Methionine Metabolism